Pathway: Riboflavin metabolism - Natronosalvus halobius
KEGG pathway halv00740
Organism: Natronosalvus halobius (Prokaryotes > Archaea > Methanobacteriota > Natronosalvus)
The steps and any description are KEGG's general ones. This genome's genes are matched to them by orthology.
Class: Metabolism > Metabolism of cofactors and vitamins

## Riboflavin biosynthesis, fungi, GTP => riboflavin/FMN/FAD (module M00911, partly present)
1) GTP => 2,5-Diamino-6-(5-phospho-D-ribosylamino)pyrimidin-4(3H)-one. Reaction R00425. No gene is listed for this step.
2) 2,5-Diamino-6-(5-phospho-D-ribosylamino)pyrimidin-4(3H)-one => 2,5-Diamino-6-(5-phospho-D-ribitylamino)pyrimidin-4(3H)-one. 2,5-Diamino-6-(5-phospho-D-ribosylamino)pyrimidin-4(3H)-one + NADH + H+ <=> 2,5-Diamino-6-(5-phospho-D-ribitylamino)pyrimidin-4(3H)-one + NAD+ (R09375, EC 1.1.1.302). Catalysed by 2,5-diamino-6-(ribosylamino)-4(3H)-pyrimidinone 5'-phosphate reductase: NGM15_03865. Alternatively: 2,5-Diamino-6-(5-phospho-D-ribosylamino)pyrimidin-4(3H)-one + NADPH + H+ <=> 2,5-Diamino-6-(5-phospho-D-ribitylamino)pyrimidin-4(3H)-one + NADP+ (R09376, EC 1.1.1.302). Catalysed by 2,5-diamino-6-(ribosylamino)-4(3H)-pyrimidinone 5'-phosphate reductase: NGM15_03865.
3) 2,5-Diamino-6-(5-phospho-D-ribitylamino)pyrimidin-4(3H)-one => 5-Amino-6-(5'-phospho-D-ribitylamino)uracil. Reaction R09377. No gene is listed for this step.
4) 5-Amino-6-(5'-phospho-D-ribitylamino)uracil => 5-Amino-6-(1-D-ribitylamino)uracil. Reaction R07280. No gene is listed for this step.
5) New starting compound: D-Ribulose 5-phosphate => L-3,4-Dihydroxybutan-2-one 4-phosphate. D-Ribulose 5-phosphate <=> L-3,4-Dihydroxybutan-2-one 4-phosphate + Formate (R07281, EC 4.1.99.12). Catalysed by 3,4-dihydroxy 2-butanone 4-phosphate synthase: ribB (NGM15_02100).
6) 5-Amino-6-(1-D-ribitylamino)uracil + L-3,4-Dihydroxybutan-2-one 4-phosphate => 6,7-Dimethyl-8-(D-ribityl)lumazine. 5-Amino-6-(1-D-ribitylamino)uracil + L-3,4-Dihydroxybutan-2-one 4-phosphate <=> 6,7-Dimethyl-8-(D-ribityl)lumazine + 2 H2O + Orthophosphate (R04457, EC 2.5.1.78). Catalysed by 6,7-dimethyl-8-ribityllumazine synthase: ribH (NGM15_07905).
7) 6,7-Dimethyl-8-(D-ribityl)lumazine => Riboflavin. 2 6,7-Dimethyl-8-(D-ribityl)lumazine <=> Riboflavin + 5-Amino-6-(1-D-ribitylamino)uracil (R00066, EC 2.5.1.9). Catalysed by riboflavin synthase: NGM15_10885.
8) Riboflavin => FMN. Reaction R00549. No gene is listed for this step.
9) FMN => FAD. ATP + FMN <=> Diphosphate + FAD (R00161, EC 2.7.7.2). Catalysed by FAD synthetase: NGM15_07920.

## Further reactions
GTP => 2-Amino-5-formylamino-6-(5-phospho-D-ribosylamino)pyrimidin-4(3H)-one. GTP + 3 H2O <=> 2-Amino-5-formylamino-6-(5-phospho-D-ribosylamino)pyrimidin-4(3H)-one + 2 Orthophosphate (R07306, EC 3.5.4.29). Catalysed by GTP cyclohydrolase IIa: NGM15_00975.
Riboflavin => FMN. CTP + Riboflavin <=> CDP + FMN (R08574, EC 2.7.1.161). Catalysed by riboflavin kinase, archaea type: NGM15_02105.
Dimethylallyl diphosphate => Dimethylallyl phosphate. Dimethylallyl diphosphate + H2O <=> Dimethylallyl phosphate + Orthophosphate (R12896, EC 3.6.1.-). Catalysed by ADP-ribose diphosphatase: NGM15_11170, NGM15_12465.
